Protein biosynthesis > ribosome biogenesis > rRNA biosynthesis > ITS1 rRNA removal
Trifolium pratense, MapMan bin assignment (PLAZA 5.0)

Identifier: 17.1.1.8
Parent bin: Protein biosynthesis > ribosome biogenesis > rRNA biosynthesis
Child terms with annotated genes: Protein biosynthesis > ribosome biogenesis > rRNA biosynthesis > ITS1 rRNA removal > assembly factor (BRX1) (4); Protein biosynthesis > ribosome biogenesis > rRNA biosynthesis > ITS1 rRNA removal > pre-rRNA cleavage factor (SLX9) (1); Protein biosynthesis > ribosome biogenesis > rRNA biosynthesis > ITS1 rRNA removal > pre-rRNA processing endonuclease (NOB1) (1)

Protein biosynthesis > ribosome biogenesis > rRNA biosynthesis > ITS1 rRNA removal > assembly factor (BRX1) (4):
TPR.G10880, TPR.G27919, TPR.G38897, TPR.G685

Protein biosynthesis > ribosome biogenesis > rRNA biosynthesis > ITS1 rRNA removal > pre-rRNA cleavage factor (SLX9) (1):
TPR.G13876

Protein biosynthesis > ribosome biogenesis > rRNA biosynthesis > ITS1 rRNA removal > pre-rRNA processing endonuclease (NOB1) (1):
- TPR.G12861
